D-erythroascorbate biosynthesis in Laccaria bicolor S238N-H82

Class: Cofactor biosynthesis. Proteins placed by automatic annotation (unreviewed entries).

Other members. Genes: LACBIDRAFT_293890 (B0D7H0), LACBIDRAFT_318937 (B0D7H1), LACBIDRAFT_248838 (B0D7P8), LACBIDRAFT_254417 (B0DUG9)
